Beta-oxidation of pristanoyl-CoA

Organism: Sus scrofa
Source: Reactome R-SSC-389887; GO: fatty acid beta-oxidation using acyl-CoA oxidase (GO:0033540)

Inferred computationally, by protein orthology, from the curated human pathway; names of forms and residue numbers follow that pathway's proteins.

Part of: Peroxisomal lipid metabolism

References, PMID: 10486279, 9469587, 16756494

Steps (the source gives no order):

Step 1. acetyl-CoA + H2O => acetate + CoASH + H+
Inputs: H2O + Ac-CoA
Outputs: CH3COO- + CoA-SH + H+
Takes place in: peroxisomal matrix
Catalyst: ACOT8, acetyl-CoA hydrolase activity (EC 3.1.2.1)
Where:
  Ac-CoA = acetyl-CoA(4-)
  CH3COO- = acetate
  CoA-SH = coenzyme A(4-)
References, PMID: 16756494, 10092594
Follows, from another pathway: 3-oxohexacosanoyl-CoA + CoA => acetyl-CoA + tetracosanoyl-CoA (in Beta-oxidation of very long chain fatty acids)

Step 2. (2S)-pristanoyl-CoA + O2 => (2E)-pristenoyl-CoA + H2O2
Inputs: (2S) Pristanoyl-CoA + O2
Outputs: H2O2 + trans-2,3-dehydropristanoyl-CoA
Takes place in: peroxisomal matrix
Catalyst: ACOX2:FAD, ACOXL:FAD, pristanoyl-CoA oxidase activity (EC 1.3.3)
Where:
  trans-2,3-dehydropristanoyl-CoA = (E)-2,3-didehydropristanoyl-CoA(4-)
  ACOX2:FAD, ACOXL:FAD = any of ACOX2:FAD, ACOXL:FAD
  ACOX2:FAD = complex of ACOX2, FAD(3-)
  ACOXL:FAD = complex of ACOXL, FAD(3-)
References, PMID: 8387517, 8943006

Step 3. 4,8-dimethylnonanoyl-CoA + carnitine => 4,8-dimethylnonanoylcarnitine + CoASH
Inputs: 4,8-dimethylnonanoyl-CoA + CAR
Outputs: CoA-SH + 4,8-dimethylnonanoylcarnitine
Takes place in: peroxisomal matrix
Catalyst: CROT, carnitine O-octanoyltransferase activity (EC 2.3.1.137)
Where:
  CAR = (R)-carnitine
  4,8-dimethylnonanoylcarnitine = (R)-4,8-dimethylnonanoylcarnitine
References, PMID: 10486279

Step 4. propionyl-CoA + carnitine => propionylcarnitine + CoASH
Inputs: propionyl CoA + CAR
Outputs: Propionylcarnitine + CoA-SH
Takes place in: peroxisomal matrix
Catalyst: CRAT, carnitine O-acetyltransferase activity (EC 2.3.1.7)
Where:
  Propionylcarnitine = O-propanoyl-L-carnitine
References, PMID: 2351134, 12562770

Step 5. acetyl-CoA + carnitine => acetylcarnitine + CoASH
Inputs: CAR + Ac-CoA
Outputs: CoA-SH + ACAR
Takes place in: peroxisomal matrix
Catalyst: CRAT, carnitine O-acetyltransferase activity (EC 2.3.1.7)
Where:
  ACAR = O-acetyl-L-carnitine
References, PMID: 2351134, 15099582, 12562770
Follows, from another pathway: 3-oxohexacosanoyl-CoA + CoA => acetyl-CoA + tetracosanoyl-CoA (in Beta-oxidation of very long chain fatty acids)

Step 6. (2S)-pristanoyl-CoA + O2 => (2E)-pristenoyl-CoA + H2O2
Inputs: (2S) Pristanoyl-CoA + O2
Outputs: H2O2 + trans-2,3-dehydropristanoyl-CoA
Takes place in: peroxisomal matrix
Catalyst: ACOX3:FAD, pristanoyl-CoA oxidase activity (EC 1.3.3)
Where:
  ACOX3:FAD = complex of ACOX3(1-700), FAD(3-)
References, PMID: 15599942, 9271077

Members (6): ACOT8, ACOX2, ACOX3, ACOXL, CRAT, CROT